One carbon pool by folate in unclassified Anaerotruncus (metagenomic species pangenome msp_0962)
Subsystem of Gut microbiome atlas model msp_0962, a genome-scale metabolic model of unclassified Anaerotruncus (metagenomic species pangenome msp_0962). It holds 16 reactions.
The model file names no subsystems; reactions are grouped by the subsystem or pathway that their identifiers have in BiGG, VMH, KEGG or MetaCyc, so a group may be only a fragment of its pathway.

1. 5,6,7,8-Tetrahydrofolate:NAD+ oxidoreductase, EC 1.5.1.3
   NADH + H+ + Dihydrofolate -> NAD + Tetrahydrofolate  (cytosol)

2. Formate:tetrahydrofolate ligase (ADP-forming), EC 3.5.4.9, 6.3.4.3
   ATP + Formate + Tetrahydrofolate -> ADP + Phosphate + 10-Formyltetrahydrofolate  (cytosol)

3. 5,10-Methenyltetrahydrofolate 5-hydrolase(decyclizing), EC 3.5.4.9, 6.3.4.3
   H2O + 5-10-Methenyltetrahydrofolate <-> H+ + 10-Formyltetrahydrofolate  (cytosol)

4. 10-Formyltetrahydrofolate:L-methionyl-tRNA N-formyltransferase, EC 2.1.2.9
   10-Formyltetrahydrofolate + L-Methionyl-tRNA -> H+ + Tetrahydrofolate + N-Formylmethionyl-tRNA  (cytosol)

5. dihydrofolate reductase, EC 1.5.1.3
   2 NADP + Tetrahydrofolate -> 2 NADPH + 2 H+ + Folate  (cytosol)

6. 5,6,7,8-Tetrahydrofolate:NAD+ oxidoreductase, EC 1.5.1.3
   2 NAD + Tetrahydrofolate <-> 2 NADH + 2 H+ + Folate  (cytosol)

7. 5,6,7,8-Tetrahydrofolate:NADP+ oxidoreductase, EC 1.5.1.3
   NADPH + H+ + Dihydrofolate -> NADP + Tetrahydrofolate  (cytosol)

8. 5,10-methylenetetrahydrofolate:NADP+ oxidoreductase, EC 1.5.1.5
   NADP + 5-10-Methylenetetrahydrofolate <-> NADPH + 5-10-Methenyltetrahydrofolate  (cytosol)

9. S-Aminomethyldihydrolipoylprotein:(6S)-tetrahydrofolate, EC 2.1.2.10
   H2O + 5-10-Methenyltetrahydrofolate <-> H+ + 5-Formyltetrahydrofolate  (cytosol)

10. 5-Formyltetrahydrofolate cyclo-ligase (ADP-forming), EC 6.3.3.2
   ATP + 5-Formyltetrahydrofolate -> ADP + Phosphate + 5-10-Methenyltetrahydrofolate  (cytosol)

11. rxn03005, EC 2.1.2.2
   H2O + 5-10-Methenyltetrahydrofolate + GAR -> 2 H+ + Tetrahydrofolate + N-Formyl-GAR  (cytosol)

12. 5-methyltetrahydrofolate:NADP+ oxidoreductase, EC 1.5.1.20, 1.7.99.5
   NADPH + H+ + 5-10-Methylenetetrahydrofolate -> NADP + 5-Methyltetrahydrofolate  (cytosol)

13. Dihydrofolate:NAD+ oxidoreductase, EC 1.5.1.3
   NAD + Dihydrofolate -> NADH + H+ + Folate  (cytosol)

14. Dihydrofolate:NADP+ oxidoreductase, EC 1.5.1.3
   NADP + Dihydrofolate -> NADPH + H+ + Folate  (cytosol)

15. 5-Formiminotetrahydrofolate ammonia-lyase (cyclizing), EC 4.3.1.4
   2 H+ + 5-Formiminotetrahydrofolate -> NH3 + 5-10-Methenyltetrahydrofolate  (cytosol)

16. 5-methyltetrahydrofolate:NAD+ oxidoreductase, EC 1.5.1.20
   NADH + H+ + 5-10-Methylenetetrahydrofolate -> NAD + 5-Methyltetrahydrofolate  (cytosol)